Ube2f
Organism: Mus musculus (translated from human by orthology)
Identifier: Q9CY34
Protein name: NEDD8-conjugating enzyme UBE2F

Regulation collected from pathway and interaction resources:
Signalling regulators without a cited paper, each activates Ube2f: Sumo1, Ubb [Wang]
Binding partners, no direction known: Cul5 [BioGRID, HINT; PMID 22190037, 23300442]; Dcun1d3 [ELM, HINT, Lit-BM-17; PMID 23201271]; Rnf7 [HINT, Lit-BM-17; PMID 19250909, 23300442, 25912140, 27591266, 29958295, 34518685, 35982156, 36253371]; Rnf7l [HINT, Lit-BM-17; PMID 19250909, 23300442, 25912140, 27591266, 29958295, 34518685, 35982156, 36253371]; Uba3 [HINT, Lit-BM-17, SPIKE; PMID 19250909, 32145688, 34518685, 36253371, 19549727]